# Diterpenoid biosynthesis - Primulina huaijiensis
KEGG pathway phua00904
Organism: Primulina huaijiensis (Eukaryotes > Plants > Eudicots > African violet family)
Projected from a reference pathway through KEGG orthologs, so not all of it need apply to this organism.
Only part of this genome's gene assignments is listed here.
Class: Metabolism > Metabolism of terpenoids and polyketides

[Gibberellin A4/A1 biosynthesis, plants, GA12/GA53 => GA4/GA1 (module M00928, complete in this genome)]
(1) Gibberellin A12 => Gibberellin A15 open lactone. Gibberellin A12 + 2-Oxoglutarate + Oxygen <=> Gibberellin A15 open lactone + Succinate + CO2 (R06322, EC 1.14.11.12). Catalysed by gibberellin-44 dioxygenase: 140982350, 140986650.
(2) Gibberellin A15 open lactone => Gibberellin A24. Gibberellin A15 open lactone + 2-Oxoglutarate + Oxygen <=> Gibberellin A24 + Succinate + CO2 + H2O (R06323, EC 1.14.11.12). Catalysed by gibberellin-44 dioxygenase: 140982350, 140986650.
(3) Gibberellin A24 => Gibberellin A9. Gibberellin A24 <=> Gibberellin A9 + CO2 (R06326, EC 1.14.11.12). Catalysed by gibberellin-44 dioxygenase: 140982350, 140986650.
(4) Gibberellin A9 => Gibberellin A4. Gibberellin A9 + 2-Oxoglutarate + Oxygen <=> Gibberellin A4 + Succinate + CO2 (R06336, EC 1.14.11.15). Catalysed by gibberellin 3beta-dioxygenase: 140958300.
(5) New starting compound: Gibberellin A53 => Gibberellin A44 diacid. Gibberellin A53 + 2-Oxoglutarate + Oxygen <=> Gibberellin A44 diacid + Succinate + CO2 (R05097, EC 1.14.11.12). Catalysed by gibberellin-44 dioxygenase: 140982350, 140986650.
(6) Gibberellin A44 diacid => Gibberellin A19. Gibberellin A44 diacid + 2-Oxoglutarate + Oxygen <=> Gibberellin A19 + Succinate + CO2 + H2O (R03806, EC 1.14.11.12). Catalysed by gibberellin-44 dioxygenase: 140982350, 140986650.
(7) Gibberellin A19 => Gibberellin A20. Gibberellin A19 + 2 2-Oxoglutarate + 2 Oxygen <=> Gibberellin A20 + 3 CO2 + 2 Succinate + H2O (R03807, EC 1.14.11.12). Catalysed by gibberellin-44 dioxygenase: 140982350, 140986650.
(8) Gibberellin A20 => Gibberellin A1. Gibberellin A20 + 2-Oxoglutarate + Oxygen <=> Gibberellin A1 + Succinate + CO2 (R03009, EC 1.14.11.15). Catalysed by gibberellin 3beta-dioxygenase: 140958300.

[Further reactions]
ent-Kaurene => Kaur-16-en-18-ol. ent-Kaurene + [Reduced NADPH---hemoprotein reductase] + Oxygen <=> Kaur-16-en-18-ol + [Oxidized NADPH---hemoprotein reductase] + H2O (R06291, EC 1.14.14.86). Catalysed by ent-kaurene oxidase: 140983653, 140990760.
Kaur-16-en-18-ol => Kaur-16-en-18-al. Kaur-16-en-18-ol + [Reduced NADPH---hemoprotein reductase] + Oxygen <=> Kaur-16-en-18-al + [Oxidized NADPH---hemoprotein reductase] + 2 H2O (R06292, EC 1.14.14.86). Catalysed by ent-kaurene oxidase: 140983653, 140990760.
Kaur-16-en-18-al => Kaur-16-en-18-oic acid. Kaur-16-en-18-al + [Reduced NADPH---hemoprotein reductase] + Oxygen <=> Kaur-16-en-18-oic acid + [Oxidized NADPH---hemoprotein reductase] + H2O (R06293, EC 1.14.14.86). Catalysed by ent-kaurene oxidase: 140983653, 140990760.
Gibberellin A4 => Gibberellin A34. Gibberellin A4 + 2-Oxoglutarate + Oxygen <=> Gibberellin A34 + Succinate + CO2 (R06338, EC 1.14.11.13). Catalysed by gibberellin 2beta-dioxygenase: 140967359, 140987455.
Gibberellin A34 <=> Gibberellin A34-catabolite (R06342, EC 1.14.11.13). Catalysed by gibberellin 2beta-dioxygenase: 140967359, 140987455.
Gibberellin A1 => Gibberellin A8. Gibberellin A1 + 2-Oxoglutarate + Oxygen <=> Gibberellin A8 + Succinate + CO2 (R03008, EC 1.14.11.13). Catalysed by gibberellin 2beta-dioxygenase: 140967359, 140987455.
Gibberellin A8 <=> Gibberellin A8-catabolite (R06345, EC 1.14.11.13). Catalysed by gibberellin 2beta-dioxygenase: 140967359, 140987455.
Gibberellin A20 => Gibberellin A29. Gibberellin A20 + 2-Oxoglutarate + Oxygen <=> Gibberellin A29 + Succinate + CO2 (R03809, EC 1.14.11.13). Catalysed by gibberellin 2beta-dioxygenase: 140967359, 140987455.
Gibberellin A29 <=> Gibberellin A29-catabolite (R06344, EC 1.14.11.13). Catalysed by gibberellin 2beta-dioxygenase: 140967359, 140987455.
Gibberellin A9 => Gibberellin A51. Gibberellin A9 + 2-Oxoglutarate + Oxygen <=> Gibberellin A51 + Succinate + CO2 (R06337, EC 1.14.11.13). Catalysed by gibberellin 2beta-dioxygenase: 140967359, 140987455.
Gibberellin A51 <=> Gibberellin A51-catabolite (R06343, EC 1.14.11.13). Catalysed by gibberellin 2beta-dioxygenase: 140967359, 140987455.

[Modules complete in this genome]
Gibberellin A4/A1 biosynthesis, plants, GA12/GA53 => GA4/GA1 (M00928)
